Fatty acid beta-oxidation in Cryptococcus deneoformans JEC21

Class: Lipid metabolism. Proteins placed by automatic annotation (unreviewed entries).

Other members. Genes: CNF02530 (Q5KF96), CND02600 (Q5KIK8)
